Organism: Oryza sativa Japonica Group
Source: MapMan bin assignment (MapMan store resource 541)

Catalytic component POL2/POLE1 (1):
LOC4329458

Non-catalytic component Dpb2 (2):
LOC4337886, LOC_Os08g36330

Non-catalytic component Dpb4 (1):
- LOC4347894 (DNA polymerase II subunit B4)

MapMan bin: Cell division > DNA replication > elongation > DNA polymerase epsilon complex
Identifier: 13.1.3.3
Parent bin: Cell division > DNA replication > elongation
Child terms with annotated genes: Cell division > DNA replication > elongation > DNA polymerase epsilon complex > catalytic component POL2/POLE1 (1); Cell division > DNA replication > elongation > DNA polymerase epsilon complex > non-catalytic component Dpb2 (2); Cell division > DNA replication > elongation > DNA polymerase epsilon complex > non-catalytic component Dpb4 (1)
